One subsystem of phaeogem Pleurocladia lacustris, a genome-scale metabolic model of Pleurocladia lacustris: 4 reactions and 17 genes.

reaction | equation | compartment | EC | gene rule | PMID
octanoyl:GcvH transferase | an octanoyl-[acp] + [glycine cleavage system lipoyl-carrier protein]-L-lysine → a [glycine-cleavage complex H protein] N6-octanoyl-L-lysine + a soluble [acyl-carrier protein] + H+ | cytosol | - | (P_lacustris_contig452_10707_1) or (P_lacustris_contig978_16097_1) or (P_lacustris_contig1223_1668_1) or (P_lacustris_contig1140_1114_1) | -
RXN-14950 | 2 S-adenosyl-L-methionine + a [glycine-cleavage complex H protein] N6-octanoyl-L-lysine + 2 a sulfurated + 2 a reduced [2Fe-2S] ferredoxin → a [glycine-cleavage complex H protein] N6-[(R)-lipoyl]-L-lysine + 2 L-methionine + 2 5'-deoxyadenosine + 2 an unsulfurated + 2 an oxidized [2Fe-2S] ferredoxin | cytosol | - | (P_lacustris_contig231_6915_1) or (P_lacustris_contig397_9930_1 and P_lacustris_contig155_3637_1) or (P_lacustris_contig724_13865_1) or (P_lacustris_contig10_75_1) or (P_lacustris_contig1918_5349_1) or (P_lacustris_contig388_9800_1 and P_lacustris_contig53_11705_1 and P_lacustris_contig53_11691_1 and P_lacustris_contig53_11704_1 and P_lacustris_contig53_11710_1) or (P_lacustris_contig452_10707_1) or (P_lacustris_contig328_8972_1) or (P_lacustris_contig53_11704_1) or (P_lacustris_contig53_11691_1) or (P_lacustris_contig397_9930_1) or (P_lacustris_contig53_11710_1) or (P_lacustris_contig388_9800_1) or (P_lacustris_contig155_3637_1) or (P_lacustris_contig53_11705_1) or (P_lacustris_contig327_8954_1) | -
RXN-14957 | 2 S-adenosyl-L-methionine + a [pyruvate dehydrogenase E2 protein] N6-octanoyl-L-lysine + 2 a sulfurated + 2 a reduced [2Fe-2S] ferredoxin → a [pyruvate dehydrogenase E2 protein] N6-lipoyl-L-lysine + 2 L-methionine + 2 5'-deoxyadenosine + 2 an unsulfurated + 2 an oxidized [2Fe-2S] ferredoxin | cytosol | - | (P_lacustris_contig1918_5349_1) or (P_lacustris_contig231_6915_1) or (P_lacustris_contig53_11710_1) or (P_lacustris_contig724_13865_1) or (P_lacustris_contig328_8972_1) or (P_lacustris_contig53_11691_1) or (P_lacustris_contig388_9800_1) or (P_lacustris_contig397_9930_1) or (P_lacustris_contig155_3637_1) or (P_lacustris_contig10_75_1) or (P_lacustris_contig53_11705_1) or (P_lacustris_contig397_9930_1 and P_lacustris_contig155_3637_1) or (P_lacustris_contig53_11704_1) or (P_lacustris_contig327_8954_1) or (P_lacustris_contig388_9800_1 and P_lacustris_contig53_11705_1 and P_lacustris_contig53_11691_1 and P_lacustris_contig53_11704_1 and P_lacustris_contig53_11710_1) or (P_lacustris_contig452_10707_1) | -
RXN-14959 | 2 S-adenosyl-L-methionine + a [2-oxoglutarate-dehydrogenase E2 protein] N6-octanoyl-L-lysine + 2 a sulfurated + 2 a reduced [2Fe-2S] ferredoxin → a [2-oxoglutarate dehydrogenase E2 protein] N6-lipoyl-L-lysine + 2 L-methionine + 2 5'-deoxyadenosine + 2 an unsulfurated + 2 an oxidized [2Fe-2S] ferredoxin | cytosol | - | (P_lacustris_contig397_9930_1 and P_lacustris_contig155_3637_1) or (P_lacustris_contig53_11704_1) or (P_lacustris_contig231_6915_1) or (P_lacustris_contig724_13865_1) or (P_lacustris_contig53_11691_1) or (P_lacustris_contig397_9930_1) or (P_lacustris_contig10_75_1) or (P_lacustris_contig53_11710_1) or (P_lacustris_contig388_9800_1) or (P_lacustris_contig328_8972_1) or (P_lacustris_contig155_3637_1) or (P_lacustris_contig1918_5349_1) or (P_lacustris_contig53_11705_1) or (P_lacustris_contig327_8954_1) or (P_lacustris_contig388_9800_1 and P_lacustris_contig53_11705_1 and P_lacustris_contig53_11691_1 and P_lacustris_contig53_11704_1 and P_lacustris_contig53_11710_1) or (P_lacustris_contig452_10707_1) | -

Subsystem: lipoate biosynthesis and incorporation (yeast)